Urea degradation in Cellulomonas shaoxiangyii

Class: Nitrogen metabolism. Proteins placed by automatic annotation (unreviewed entries).

Sub-pathway: CO(2) and NH(3) from urea (urease route)
Step 1 of 1: urease (EC 3.5.1.5). Genes: ureC (E5225_09535, A0A4P7SKS6), ureC (E5225_03415, A0A4V1CMF3)
  urea + 2 H2O + H(+) = hydrogencarbonate + 2 NH4(+) [RHEA:20557]
